Pyruvate metabolism in Sulfurospirillum arsenophilum NBRC 109478
Subsystem of EMBL GEMs Sulfurospirillum arsenophilum NBRC 109478, a genome-scale metabolic model of Sulfurospirillum arsenophilum NBRC 109478. It holds 6 reactions and 5 genes.
The model file names no subsystems; reactions are grouped by the subsystem or pathway that their identifiers have in BiGG, VMH, KEGG or MetaCyc, so a group may be only a fragment of its pathway.

1. Acetate kinase, EC 2.7.2.15
   Acetate + ATP <-> Acetyl phosphate + ADP  (cytosol)
   Genes: WP_041957518.1

2. Phosphotransacetylase, EC 2.3.1.8
   Acetyl-CoA + Phosphate <-> Acetyl phosphate + CoA  (cytosol)
   Genes: WP_041957517.1

3. Acetyl-CoA synthetase, EC 6.2.1.1
   Acetate + ATP + CoA -> Acetyl-CoA + AMP + Diphosphate  (cytosol)
   Genes: WP_041958139.1

4. Aldose reductase (acetol)
   Acetol + H+ + NADPH -> (S)-Propane-1,2-diol + NADP+  (cytosol)

5. Lactate racemase, EC 5.1.2.1
   L-Lactate <-> D-Lactate  (cytosol)
   Genes: WP_041957679.1

6. Oxaloacetate decarboxylase, EC 4.1.1.3
   H+ + Oxaloacetate -> CO2 + Pyruvate  (cytosol)
   Genes: WP_041956889.1